Organism: Saccharum spontaneum
Source: WildsugarcaneCyc enzyme list, placed on PMN pathways by enzyme name (computationally predicted pathway/genome database)

Reaction steps:
1. (2E,6E)-farnesyl diphosphate + H2O => (3S,6E)-nerolidol + diphosphate (EC 4.2.3.48)
   enzyme: (3S)-nerolidol synthase, encoded by SSPON.04G0019960-2C, SSPON.04G0020000-3D, SSPON.04G0020000-4P, SSPON.04G0037850-1D, SSPON.04G0019960-1A, SSPON.04G0019970-1A, SSPON.04G0020000-1A, SSPON.04G0020000-1P, SSPON.04G0020000-2P, SSPON.04G0020000-3P, SSPON.04G0020040-1A, SSPON.04G0019970-1P, SSPON.04G0019970-2B, SSPON.04G0020000-2B
2. H+ + (3S,6E)-nerolidol + NADPH + dioxygen => (3E)-4,8-dimethylnona-1,3,7-triene + but-1-en-3-one + NADP+ + 2 H2O (EC 1.14.13)
   no enzyme is linked to this step in the database
3. (2E,6E)-farnesyl diphosphate + H2O => (3R,6E)-nerolidol + diphosphate (EC 4.2.3.49)
   no enzyme is linked to this step in the database
4. H+ + (3R,6E)-nerolidol + NADPH + dioxygen => (3E)-4,8-dimethylnona-1,3,7-triene + but-1-en-3-one + NADP+ + 2 H2O (EC 1.14.13)
   no enzyme is linked to this step in the database

Genes (14): SSPON.04G0019960-2C, SSPON.04G0020000-3D, SSPON.04G0020000-4P, SSPON.04G0037850-1D, SSPON.04G0019960-1A, SSPON.04G0019970-1A, SSPON.04G0020000-1A, SSPON.04G0020000-1P, SSPON.04G0020000-2P, SSPON.04G0020000-3P, SSPON.04G0020040-1A, SSPON.04G0019970-1P, SSPON.04G0019970-2B, SSPON.04G0020000-2B

Pathway name: (3E)-4,8-dimethylnona-1,3,7-triene biosynthesis I

Identifier: PWY-5434
Synonyms: nerolidol biosynthesis; 4,8-dimethyl-1,3(E),7-nonatriene biosynthesis; DMNT biosynthesis
Pathway class: (3E)-4,8-dimethylnona-1,3,7-triene biosynthesis
Linked pathways: (2E,6E)-farnesyl diphosphate -> trans, trans-farnesyl diphosphate biosynthesis
Evidence in the reference record: experimental
References: PMID 12481088, 10805454, 16580034, 10482672, 11607499, 15796607

Summary (from the reference record of this pathway):
General Background The two acyclic homoterpenes (3E)-4,8-dimethylnona-1,3,7-triene (DMNT) and 4,8,12-trimethyl-1,3,7,11-tridecatetraene (TMTT) are widespread constituents of flower fragrances. These homoterpenes are released from the foliage of many plant species following herbivore damage. These compounds are part of the arsenal used in plant tritrophic 'indirect defense', which uses the volatile compounds to attract predators of the herbivores and help them locate their prey so that they do less damage to the host plants [PMID 10517823, 16723271]. It has been suggested that DMNT might be stored as a β-glucoside of its sesquiterpenoid precursor (3S,6E)-nerolidol and is cleaved by a β-glucosidase contained in the regurgitant of the feeding insect. DMNT would then be generated by an oxidative degradation as exemplified in this pathway. Synthesis of sesquiterpenes occurs in the cytosol, however, several studies have shown that the isoprene units of DMNT originate both from the cytosolic mevalonate pathway I and the plastidic methylerythritol phosphate pathway [PMID 15796607, 16580034]. About This Pathway The FPP isoprenoid precursor to this pathway is first acted on by a terpene synthase to form nerolidol. Two different enantiomers may be formed. Different plant species have been observed to contain one or both of these enantiomers (see refs in ) and plant enzymes that produce both the R-enantiomer [PMID 12481088] and the S-enantiomer [PMID 10805454, 10482672] have been experimentally identified. The next step in the pathway is an oxidative degradation. This was long hypothesized to occur through the activity of a cytochrome p450 monooxygenase, but experimental proof was lacking until an Arabidopsis p450 enzyme, CYP82G1, was discovered that can catalyze the formation of DMNT from (3S,6E)-nerolidol when expressed in yeast [PMID 21088219]. CYP82G1 is unlikely to perform this function in planta because Arabidopsis thaliana col does not appear to have a nerolidol synthase. However, several potential orthologs of this enzyme in DMNT-producing species may be good candidates to test for DMNT synthase activty. For example, poplar produces DMNT [PMID 14756770] and has a member of the CYP82 family of enzymes, CYP82L2 with 53% amino acid identity to CYP82G1[PMID 21088219]. Although CYP82G1 acted on the (3S,6E)-nerolidol and a number of other plant species, such as Phaseolus lunatus (lima bean), exclusively act on the S-enantiomer, a broad survey of plants revealed that there are examples of species where both enantiomers can be used. And a direct test revealed that the R-enantiomer can be taken up and used by maize to produce DMNT [PMID 12481088]. Although there is now firm evidence that a cytochrome p450 enzyme can catalyze the formation of DMNT the exact mechanism of enzyme action is still being investigated. For instance, it is possible that CYP82G1 may promote the direct transformation of (3S,6E)-nerolidol to DMNT with the concomittant release of but-1-en-3-one as depicted in this pathway diagram. However, this reaction is labeled a "hypothetical" because this has not been experimentally verified. Interestingly, the formation of but-1-en-3-one has not been detected in reactions using an analogous compound TMTT when CYP82G1 is expressed in yeast (see TMTT biosynthesis)[PMID 21088219]. The authors state that but-1-en-3-one may not be detected because of its high chemical reactivity. However, it is also possible that a two-step conversion may occur that includes the formation of intermediate C-13 compound (E)-geranylacetone. This compound has been detected to exist in numerous plant species such as apple and Eucalyptus falcata [PMID 20860027, 20658674]. Several researchers have examined this (3S,6E)-nerolidol to DMNT chemical conversion in different plants ( and see refs in [PMID 21088219]), but further work will be required to clarify the exact manner in which the final step of this pathway is executed.
